Gluconeogenesis in Janibacter indicus

Class: Carbohydrate biosynthesis. Proteins placed by automatic annotation (unreviewed entries).

Member: phosphoenolpyruvate carboxykinase (GTP) (EC 4.1.1.32). Genes: pckG (ASJ30_13775, A0A1L3MJC4)
  oxaloacetate + GTP = phosphoenolpyruvate + GDP + CO2 [RHEA:10388]
Member: fructose-bisphosphatase (EC 3.1.3.11). Genes: ASJ30_03070 (A0A1L3ME50)
  beta-D-fructose 1,6-bisphosphate + H2O = beta-D-fructose 6-phosphate + phosphate [RHEA:11064]
Member: pyruvate, water dikinase (EC 2.7.9.2). Genes: ASJ30_03790 (A0A1L3MEH0)
  pyruvate + ATP + H2O = phosphoenolpyruvate + AMP + phosphate + 2 H(+) [RHEA:11364]
Member: triose-phosphate isomerase (EC 5.3.1.1). Genes: tpiA (ASJ30_08300, A0A1L3MGL1)
  D-glyceraldehyde 3-phosphate = dihydroxyacetone phosphate [RHEA:18585]
